Organism: Streptomyces netropsis. Proteins placed by automatic annotation (unreviewed entries).

Sub-pathway: FMN from riboflavin (ATP route)
Step 1 of 1: riboflavin kinase (EC 2.7.1.26); FAD synthase (EC 2.7.7.2). Genes: FHS38_006777 (A0A7W7PI55)
  riboflavin + ATP = FMN + ADP + H(+) [RHEA:14357]
  FMN + ATP + H(+) = FAD + diphosphate [RHEA:17237]

Pathway: FMN biosynthesis (cofactor biosynthesis) in Streptomyces netropsis.
